Organism: Medicago truncatula
Source: MapMan bin assignment (PLAZA 5.0)

Subgroup 1 (376):
Medtr4g066650, Medtr8g011720, Medtr5g076990, Medtr1g056870, Medtr8g066740, Medtr2g044420, Medtr1g054335, Medtr4g094708, Medtr7g075740, Medtr5g040650, Medtr4g108830, Medtr2g033040, Medtr7g093390, Medtr1g054260, Medtr1g009680, Medtr4g120270, Medtr7g024290, Medtr1g100797, Medtr2g104600, Medtr1g017770, Medtr5g024730, Medtr7g112740, Medtr3g083480, Medtr3g060950, Medtr3g100400,
Medtr8g073120, Medtr6g071340, Medtr4g059540, Medtr0267s0070, Medtr5g097670, Medtr4g063490, Medtr1g043410, Medtr6g008950, Medtr1g089910, Medtr2g013080, Medtr1g054280, Medtr4g091580, Medtr1g011380, Medtr1g090450, Medtr3g086130, Medtr8g023380, Medtr8g066780, Medtr8g092970, Medtr3g065380, Medtr3g107995, Medtr3g086730, Medtr5g043680, Medtr8g092840, Medtr3g462570, Medtr3g078160,
Medtr3g086680, Medtr1g021835, Medtr4g088485, Medtr3g462590, Medtr5g030010, Medtr1g105465, Medtr1g066430, Medtr4g080920, Medtr7g079290, Medtr7g079280, Medtr2g078440, Medtr7g074170, Medtr3g091510, Medtr8g076490, Medtr1g114320, Medtr7g033100, Medtr4g108080, Medtr4g064570, Medtr1g056910, Medtr7g116220, Medtr3g463280, Medtr8g468530, Medtr8g093010, Medtr8g089670, Medtr2g090330,
Medtr4g106680, Medtr1g064680, Medtr7g106340, Medtr1g056840, Medtr7g068290, Medtr1g105460, Medtr3g081490, Medtr2g097620, Medtr4g075010, Medtr6g092100, Medtr8g080280, Medtr5g010720, Medtr7g108855, Medtr8g105330, Medtr5g081160, Medtr1g492830, Medtr5g072480, Medtr1g037750, Medtr5g020570, Medtr3g081030, Medtr5g015210, Medtr1g087150, Medtr7g088560, Medtr5g066710, Medtr6g087150,
Medtr7g117890, Medtr8g018230, Medtr3g095560, Medtr1g105450, Medtr4g117250, Medtr8g467220, Medtr2g025790, Medtr7g093600, Medtr2g028870, Medtr1g476030, Medtr8g447220, Medtr1g094215, Medtr1g054465, Medtr8g074900, Medtr4g088875, Medtr3g098780, Medtr5g066250, Medtr4g094705, Medtr8g037150, Medtr1g008120, Medtr2g044570, Medtr2g038420, Medtr5g064980, Medtr4g088495, Medtr7g061200,
Medtr1g089920, Medtr6g092020, Medtr4g063815, Medtr3g085610, Medtr6g061930, Medtr3g462430, Medtr8g032690, Medtr4g028960, Medtr2g038430, Medtr1g089960, Medtr1g100737, Medtr4g129420, Medtr4g080797, Medtr8g079910, Medtr4g094468, Medtr7g081160, Medtr7g113800, Medtr2g022210, Medtr4g030070, Medtr8g028465, Medtr2g090325, Medtr6g055030, Medtr4g051515, Medtr7g109460, Medtr3g108808,
Medtr3g463310, Medtr4g085630, Medtr5g026720, Medtr5g010100, Medtr3g116000, Medtr7g076250, Medtr2g020870, Medtr1g066400, Medtr3g014030, Medtr4g068940, Medtr2g025810, Medtr5g096410, Medtr2g087350, Medtr8g479250, Medtr7g046250, Medtr2g063877, Medtr4g088870, Medtr4g056590, Medtr2g044250, Medtr7g088570, Medtr6g008170, Medtr5g085010, Medtr7g053260, Medtr2g063857, Medtr2g098580,
Medtr2g025830, Medtr3g099777, Medtr4g063810, Medtr2g028830, Medtr2g055790, Medtr2g009310, Medtr2g044240, Medtr2g063843, Medtr7g088500, Medtr5g078410, Medtr7g094390, Medtr1g056350, Medtr5g018900, Medtr3g095730, Medtr3g466220, Medtr1g108490, Medtr1g046650, Medtr4g102870, Medtr8g078410, Medtr5g092750, Medtr5g048050, Medtr8g089880, Medtr2g090950, Medtr1g114240, Medtr4g063800,
Medtr2g070630, Medtr8g092960, Medtr4g114970, Medtr6g007737, Medtr3g069410, Medtr3g462560, Medtr1g079450, Medtr1g021895, Medtr4g121960, Medtr1g089940, Medtr2g013550, Medtr1g054210, Medtr7g117540, Medtr5g026730, Medtr1g022350, Medtr3g464780, Medtr7g082950, Medtr4g093830, Medtr3g065410, Medtr5g019300, Medtr5g076660, Medtr7g087590, Medtr3g078340, Medtr5g057095, Medtr1g064710,
Medtr1g089740, Medtr3g096520, Medtr3g065080, Medtr1g070140, Medtr8g071815, Medtr1g074190, Medtr8g106240, Medtr8g020850, Medtr7g117415, Medtr8g028815, Medtr0020s0130, Medtr7g094290, Medtr7g116200, Medtr2g078010, Medtr7g100950, Medtr4g098560, Medtr4g485520, Medtr5g061290, Medtr3g088100, Medtr8g023400, Medtr7g116360, Medtr1g056880, Medtr8g465910, Medtr4g459440, Medtr7g097020,
Medtr3g110190, Medtr8g092985, Medtr3g007760, Medtr1g082550, Medtr3g094000, Medtr7g078150, Medtr5g077510, Medtr1g032440, Medtr1g068830, Medtr4g021880, Medtr1g051105, Medtr8g027520, Medtr5g029700, Medtr7g101150, Medtr4g083540, Medtr2g018010, Medtr3g068005, Medtr3g463720, Medtr5g082940, Medtr7g081170, Medtr5g021260, Medtr1g019200, Medtr1g070425, Medtr1g083390, Medtr7g076010,
Medtr5g062990, Medtr8g036640, Medtr3g115670, Medtr2g076240, Medtr3g078450, Medtr7g116600, Medtr8g098595, Medtr8g063660, Medtr1g066940, Medtr3g075530, Medtr2g076290, Medtr4g075030, Medtr5g064890, Medtr6g007680, Medtr1g090480, Medtr3g019360, Medtr5g076540, Medtr3g099650, Medtr0777s0010, Medtr3g086520, Medtr8g092870, Medtr4g015600, Medtr8g038370, Medtr2g020520, Medtr5g076520,
Medtr1g114620, Medtr2g069350, Medtr1g058100, Medtr7g075700, Medtr6g082620, Medtr4g065670, Medtr2g078450, Medtr8g105010, Medtr1g076400, Medtr8g027980, Medtr5g034790, Medtr4g063070, Medtr8g027140, Medtr4g073370, Medtr8g028920, Medtr2g025950, Medtr3g462500, Medtr1g089900, Medtr3g462530, Medtr7g096690, Medtr2g436100, Medtr4g107090, Medtr4g106690, Medtr6g021730, Medtr3g017590,
Medtr6g079660, Medtr7g010610, Medtr8g077205, Medtr5g041310, Medtr1g066390, Medtr5g067400, Medtr2g063907, Medtr5g092790, Medtr2g044440, Medtr4g078525, Medtr2g096760, Medtr5g080350, Medtr4g107010, Medtr7g116180, Medtr8g092990, Medtr5g041330, Medtr2g096350, Medtr3g086700, Medtr7g059405, Medtr8g022900, Medtr4g029440, Medtr4g088950, Medtr4g133120, Medtr4g085720, Medtr8g081020,
Medtr3g086770, Medtr2g061230, Medtr2g096690, Medtr4g114950, Medtr4g081010, Medtr3g091620, Medtr3g078470, Medtr2g044260, Medtr2g090295, Medtr1g069845, Medtr5g064990, Medtr5g076720, Medtr5g088720, Medtr7g103210, Medtr2g094130, Medtr8g092930, Medtr5g034440, Medtr5g022920, Medtr2g090905, Medtr8g098770, Medtr4g129470, Medtr4g063830, Medtr8g009190, Medtr1g046640, Medtr6g013720,
Medtr2g044290

SUMO (23):
Medtr3g053540, Medtr8g085340, Medtr1g109370, Medtr4g094872, Medtr7g063200, Medtr3g053640, Medtr8g085320, Medtr2g093730, Medtr8g010470, Medtr8g096740, Medtr0007s0030, Medtr8g010490, Medtr1g041420, Medtr5g016630, Medtr3g107340, Medtr4g009980, Medtr3g053520, Medtr5g009920, Medtr8g010480, Medtr2g078640, Medtr8g037355, Medtr8g447390, Medtr4g060510

RUB/NEDD8 (7):
Medtr2g064415, Medtr2g088570, Medtr4g046877, Medtr4g048220, Medtr4g131690, Medtr5g019480, Medtr5g092700

HUB (1):
Medtr3g084140

MUB (14):
Medtr1g021150, Medtr3g062450, Medtr4g073240, Medtr5g061310, Medtr5g075580, Medtr6g013820, Medtr7g012560, Medtr7g027017, Medtr7g027300, Medtr7g108180, Medtr7g116940, Medtr8g071040, Medtr8g096380, Medtr8g096390

UFM (5):
Medtr2g045230, Medtr3g099240, Medtr3g111110, Medtr4g062090, Medtr5g059210

URM (1):
Medtr8g032860

Cullin-based ubiquitylation complexes (352):
Medtr3g006570, Medtr3g006530, Medtr1g040995, Medtr6g011700, Medtr3g007410, Medtr3g088660, Medtr7g061010, Medtr5g039880, Medtr2g088570, Medtr4g019560, Medtr2g065720, Medtr7g066000, Medtr3g436860, Medtr4g032520, Medtr2g007220, Medtr3g436150, Medtr3g013770, Medtr5g096790, Medtr8g007195, Medtr4g023090, Medtr4g121580, Medtr4g007980, Medtr1g112570, Medtr5g069760, Medtr8g012090,
Medtr1g056710, Medtr3g007360, Medtr0267s0050, Medtr4g029330, Medtr7g108340, Medtr7g089670, Medtr2g426020, Medtr4g023150, Medtr8g028220, Medtr1g068835, Medtr3g030310, Medtr5g025560, Medtr8g056060, Medtr2g093200, Medtr8g007220, Medtr8g056030, Medtr2g066010, Medtr0049s0110, Medtr4g032450, Medtr3g024110, Medtr3g072160, Medtr3g088895, Medtr3g014540, Medtr5g082340, Medtr3g100690,
Medtr1g047490, Medtr2g047878, Medtr3g061090, Medtr3g024150, Medtr3g007430, Medtr7g094310, Medtr4g046877, Medtr1g068905, Medtr2g018980, Medtr3g010590, Medtr2g055970, Medtr4g107780, Medtr1g040925, Medtr4g117850, Medtr0128s0020, Medtr2g021252, Medtr5g057020, Medtr8g075190, Medtr1g014070, Medtr2g024110, Medtr2g028130, Medtr3g010430, Medtr1g018790, Medtr7g077810, Medtr3g058440,
Medtr3g009260, Medtr4g131910, Medtr7g066030, Medtr5g009530, Medtr3g075270, Medtr3g013740, Medtr1030s0010, Medtr1g071010, Medtr7g055987, Medtr1g088885, Medtr2g426060, Medtr6g004660, Medtr0128s0010, Medtr2g033410, Medtr6g053620, Medtr0128s0070, Medtr2g078870, Medtr3g058470, Medtr8g013010, Medtr3g007270, Medtr4g109280, Medtr2g048580, Medtr5g046300, Medtr2g011800, Medtr4g094932,
Medtr7g039690, Medtr4g013255, Medtr4g118380, Medtr8g085690, Medtr7g112570, Medtr8g007205, Medtr8g089380, Medtr8g032380, Medtr1g113000, Medtr6g065980, Medtr7g039660, Medtr6g053260, Medtr7g094170, Medtr7g021400, Medtr2g046900, Medtr2g100825, Medtr5g016890, Medtr7g094410, Medtr1g055055, Medtr3g083640, Medtr3g036290, Medtr8g007185, Medtr3g011100, Medtr4g134620, Medtr4g104140,
Medtr1g070515, Medtr4g023200, Medtr7g056503, Medtr7g094350, Medtr7g094360, Medtr7g071200, Medtr3g061700, Medtr1g029500, Medtr4g117810, Medtr2g028110, Medtr4g095430, Medtr6g013270, Medtr7g094150, Medtr1g042510, Medtr4g117750, Medtr4g109270, Medtr5g057790, Medtr7g104170, Medtr1g112590, Medtr1g106020, Medtr7g089700, Medtr7g086500, Medtr3g010620, Medtr7g104790, Medtr7g066850,
Medtr3g103020, Medtr3g058480, Medtr1g055135, Medtr6g039470, Medtr7g012790, Medtr5g098180, Medtr4g094365, Medtr3g006500, Medtr4g023380, Medtr6g011770, Medtr2g100830, Medtr7g094490, Medtr7g089730, Medtr7g056820, Medtr2g021190, Medtr7g108290, Medtr4g130620, Medtr1g060040, Medtr4g023440, Medtr7g057330, Medtr2g021155, Medtr4g074190, Medtr7g089560, Medtr4g021390, Medtr3g034160,
Medtr8g099460, Medtr1g054575, Medtr5g057710, Medtr5g087500, Medtr4g032510, Medtr4g105610, Medtr3g096250, Medtr4g094748, Medtr3g006670, Medtr4g032420, Medtr5g064480, Medtr6g048140, Medtr2g019080, Medtr2g046920, Medtr6g014720, Medtr4g093850, Medtr4g061340, Medtr2g029990, Medtr2g046830, Medtr4g032400, Medtr0760s0010, Medtr5g046260, Medtr5g085030, Medtr2g021150, Medtr3g110048,
Medtr4g053260, Medtr3g014570, Medtr3g023930, Medtr1g106430, Medtr4g032470, Medtr3g030350, Medtr5g008710, Medtr8g467140, Medtr4g117780, Medtr5g022090, Medtr3g030240, Medtr3g009310, Medtr5g046290, Medtr2g028160, Medtr7g104785, Medtr5g069930, Medtr2g078900, Medtr7g094120, Medtr1g114010, Medtr2g046860, Medtr1g072650, Medtr6g053240, Medtr7g060940, Medtr3g011060, Medtr8g056090,
Medtr5g089110, Medtr2g031680, Medtr5g057643, Medtr7g098900, Medtr1g054725, Medtr4g070550, Medtr1g100763, Medtr6g048120, Medtr4g032500, Medtr8g101580, Medtr3g036335, Medtr8g468480, Medtr1g068860, Medtr3g010970, Medtr3g011650, Medtr3g088560, Medtr2g066150, Medtr4g131980, Medtr1g050542, Medtr3g007330, Medtr5g022710, Medtr3g034130, Medtr0044s0300, Medtr2g078850, Medtr2g028140,
Medtr5g011200, Medtr6g039460, Medtr8g062660, Medtr4g055060, Medtr3g030330, Medtr8g073550, Medtr7g036780, Medtr3g099090, Medtr4g023070, Medtr4g032460, Medtr5g096700, Medtr4g006270, Medtr2g437390, Medtr2g085210, Medtr3g030250, Medtr7g104490, Medtr3g088580, Medtr8g089730, Medtr2g019260, Medtr1g029850, Medtr4g017860, Medtr6g007135, Medtr4g117770, Medtr6g013530, Medtr5g039770,
Medtr4g116330, Medtr3g017610, Medtr2g047832, Medtr5g096950, Medtr8g028190, Medtr8g030940, Medtr4g033495, Medtr3g023940, Medtr7g017400, Medtr3g009250, Medtr3g074900, Medtr3g034180, Medtr4g033455, Medtr1g035720, Medtr5g015790, Medtr5g085250, Medtr1g057890, Medtr4g122850, Medtr1g115160, Medtr2g425980, Medtr7g094280, Medtr2g024100, Medtr4g127240, Medtr0667s0010, Medtr1g097330,
Medtr4g117720, Medtr5g015680, Medtr7g067680, Medtr3g007300, Medtr1g099490, Medtr4g021785, Medtr5g016060, Medtr1g114700, Medtr4g023120, Medtr1g059840, Medtr5g078680, Medtr4g023080, Medtr7g094320, Medtr8g433040, Medtr8g028250, Medtr5g057040, Medtr4g068130, Medtr3g010870, Medtr4g032540, Medtr5g022420, Medtr4g023190, Medtr4g119413, Medtr7g089640, Medtr4g022330, Medtr1g115185,
Medtr1g112930, Medtr3g010920, Medtr7g035295, Medtr4g107820, Medtr1g097490, Medtr4g033460, Medtr3g010520, Medtr1g097560, Medtr7g021380, Medtr1g094210, Medtr2g009340, Medtr5g022730, Medtr7g089720, Medtr3g030320, Medtr8g027985, Medtr5g007610, Medtr2g031720, Medtr7g006370, Medtr8g030670, Medtr1g099870, Medtr3g083010, Medtr4g091100, Medtr7g007300, Medtr5g070130, Medtr4g119422,
Medtr7g062100, Medtr7g013160

MapMan bin: Protein homeostasis > ubiquitin-proteasome system > ubiquitin-fold protein conjugation
Identifier: 19.2.2
Parent bin: Protein homeostasis > ubiquitin-proteasome system
Child terms with annotated genes: Protein homeostasis > ubiquitin-proteasome system > ubiquitin-fold protein conjugation > ubiquitin conjugation (ubiquitylation) (376); Protein homeostasis > ubiquitin-proteasome system > ubiquitin-fold protein conjugation > SUMO conjugation (sumoylation) (23); Protein homeostasis > ubiquitin-proteasome system > ubiquitin-fold protein conjugation > RUB/NEDD8 conjugation (neddylation) (7); Protein homeostasis > ubiquitin-proteasome system > ubiquitin-fold protein conjugation > HUB conjugation (1); Protein homeostasis > ubiquitin-proteasome system > ubiquitin-fold protein conjugation > MUB conjugation (14); Protein homeostasis > ubiquitin-proteasome system > ubiquitin-fold protein conjugation > UFM conjugation (5); Protein homeostasis > ubiquitin-proteasome system > ubiquitin-fold protein conjugation > URM conjugation (1); Protein homeostasis > ubiquitin-proteasome system > ubiquitin-fold protein conjugation > Cullin-based ubiquitylation complexes (352)
